Pathway: Chloroalkane and chloroalkene degradation - Phytobacter sp. MRY16-398
KEGG pathway mety00625
Organism: Phytobacter sp. MRY16-398 (Prokaryotes > Bacteria > Enterobacteria > Phytobacter)
Projected from a reference pathway through KEGG orthologs, so not all of it need apply to this organism.
Class: Metabolism > Xenobiotics biodegradation and metabolism

[Reactions]
  Chloroacetaldehyde => Chloroacetic acid. Chloroacetaldehyde + NAD+ + H2O <=> Chloroacetic acid + NADH + H+ (R05286, EC 1.2.1.3). Catalysed by aldehyde dehydrogenase (NAD+): MRY16398_27620.
  trans-3-Chloro-2-propene-1-ol => trans-3-Chloroallyl aldehyde. trans-3-Chloro-2-propene-1-ol + NAD+ <=> trans-3-Chloroallyl aldehyde + NADH + H+ (R05233, EC 1.1.1.1). Catalysed by alcohol dehydrogenase: MRY16398_55570; S-(hydroxymethyl)glutathione dehydrogenase / alcohol dehydrogenase: MRY16398_29830; acetaldehyde dehydrogenase / alcohol dehydrogenase: MRY16398_30860; alcohol dehydrogenase: MRY16398_31800.
  trans-3-Chloroallyl aldehyde => trans-3-Chloroacrylic acid. trans-3-Chloroallyl aldehyde + H2O <=> trans-3-Chloroacrylic acid + 2 H+ (R05237, EC 1.2.1.3). Catalysed by aldehyde dehydrogenase (NAD+): MRY16398_27620.
  cis-3-Chloro-2-propene-1-ol => cis-3-Chloroallyl aldehyde. cis-3-Chloro-2-propene-1-ol + NAD+ <=> cis-3-Chloroallyl aldehyde + NADH + H+ (R05234, EC 1.1.1.1). Catalysed by alcohol dehydrogenase: MRY16398_55570; S-(hydroxymethyl)glutathione dehydrogenase / alcohol dehydrogenase: MRY16398_29830; acetaldehyde dehydrogenase / alcohol dehydrogenase: MRY16398_30860; alcohol dehydrogenase: MRY16398_31800.
  cis-3-Chloroallyl aldehyde => cis-3-Chloroacrylic acid. cis-3-Chloroallyl aldehyde + H2O <=> cis-3-Chloroacrylic acid + 2 H+ (R05238, EC 1.2.1.3). Catalysed by aldehyde dehydrogenase (NAD+): MRY16398_27620.
  Acetylene => Ethylene. Acetylene + Reduced ferredoxin + 2 H+ + ATP + H2O <=> Ethylene + Oxidized ferredoxin + ADP + Orthophosphate (R05496, EC 1.18.6.1). Catalysed by nitrogenase molybdenum-iron protein alpha chain: nifD (MRY16398_27890); nitrogenase iron protein NifH: nifH (MRY16398_27900); nitrogenase molybdenum-iron protein beta chain: nifK (MRY16398_27880).
